One subsystem of EMBL GEMs Streptomyces flavidovirens DSM 40150, a genome-scale metabolic model of Streptomyces flavidovirens DSM 40150: 3 reactions and 4 genes.
The model file names no subsystems; reactions are grouped by the subsystem or pathway that their identifiers have in BiGG, VMH, KEGG or MetaCyc, so a group may be only a fragment of its pathway.

- Glycolate + O2 => Glyoxylate + Hydrogen peroxide in the cytosol. Glycolate oxidase (EC 1.1.3.15), encoded by WP_028813151.1.
- Glyoxylate + H2O + NAD+ => 2 H+ + NADH + Oxalate in the cytosol. Glyoxylate oxidase, encoded by WP_028810330.1 or WP_028812187.1.
- Glycine + H2O + O2 => Glyoxylate + Hydrogen peroxide + Ammonium in the cytosol. Glycine oxidase (EC 1.4.3.19, 1.4.3.3), encoded by WP_037647475.1.

Subsystem: Glyoxylate and dicarboxylate metabolism